Sec pathway in Pelagibacterium halotolerans B2

Genome GCF_000230555.1 (Alphaproteobacteria); 8 of 9 orthologous groups present.

- SecA, Preprotein translocase subunit SecA (COG0653): KKY_RS14150 (WP_014132048.1, 888 aa)
- SecB, Preprotein translocase subunit SecB (COG1952): KKY_RS16245 (WP_014132467.1, 176 aa)
- SecE, Preprotein translocase subunit SecE (COG0690): KKY_RS08170 (WP_014130852.1, 64 aa)
- SecG, Protein translocase subunit SecG (COG1314): KKY_RS06645 (WP_014130548.1, 179 aa)
- SecY, Preprotein translocase subunit SecY (COG0201): KKY_RS08000 (WP_014130816.1, 444 aa)
- Srp, Signal recognition particle GTPase Srp/Ffh (COG0541): KKY_RS16000 (WP_014132416.1, 515 aa)
- FtsY, Signal recognition particle GTPase FtsY (COG0552): KKY_RS16015 (WP_014132419.1, 436 aa)
- YidC, Membrane protein insertase Oxa1/YidC/SpoIIIJ (COG0706): KKY_RS00355 (WP_014129271.1, 608 aa)
Not found in this genome: Oxa1 (COG1422)
